Solute transport > primary active transport > V-type ATPase complex > peripheral V1 subcomplex > subunit F
Chenopodium quinoa, MapMan bin assignment (MapMan store resource 546)

Identifier: 24.1.1.2.6
Parent bin: Solute transport > primary active transport > V-type ATPase complex > peripheral V1 subcomplex

Genes assigned to this bin (1):
- aur62011951-ra
